(R)-mevalonate biosynthesis in Agrocybe pediades

Class: Metabolic intermediate biosynthesis. Proteins placed by automatic annotation (unreviewed entries).

Sub-pathway: (R)-mevalonate from acetyl-CoA
Step 3 of 3: hydroxymethylglutaryl-CoA reductase (NADPH) (EC 1.1.1.34). Genes: D9613_008512 (A0A8H4QSL0)
  (R)-mevalonate + 2 NADP(+) + CoA = (3S)-3-hydroxy-3-methylglutaryl-CoA + 2 NADPH + 2 H(+) [RHEA:15989]
